# Non-homologous end-joining - Micromonospora terminaliae
KEGG pathway mtem03450
Organism: Micromonospora terminaliae (Prokaryotes > Bacteria > Actinomycetota > Micromonospora)
Derived from the reference map by orthology, which does not show that the pathway is active here.
Class: Genetic Information Processing > Replication and repair

Nonhomologous end joining (NHEJ) eliminates DNA double-strand breaks (DSBs) by direct ligation. NHEJ involves binding of the KU heterodimer to double-stranded DNA ends, recruitment of DNA-PKcs (MRX complex in yeast), processing of ends, and recruitment of the DNA ligase IV (LIG4)-XRCC4 complex, which brings about ligation. A recent study shows that bacteria accomplish NHEJ using just two proteins (Ku and DNA ligase), whereas eukaryotes require many factors. NHEJ repairs DSBs at all stages of the cell cycle, bringing about the ligation of two DNA DSBs without the need for sequence homology, and so is error-prone.

Genes
GCE86_28005: Ku protein [K10979]
GCE86_11915: DNA ligase [K01971; EC 6.5.1.1]
GCE86_20440: ATP-dependent DNA ligase [K01971; EC 6.5.1.1]
GCE86_28010: DNA ligase [K01971; EC 6.5.1.1]
GCE86_28015: ATP-dependent DNA ligase [K01971; EC 6.5.1.1]
GCE86_31385: ATP-dependent DNA ligase [K01971; EC 6.5.1.1]
